Photorespiration

Organism: Galdieria sulphuraria
Source: Plant Reactome R-GSU-1119312; GO: photorespiration (GO:0009853)

Inferred computationally, by protein orthology, from the curated rice pathway; names of forms and residue numbers follow that pathway's proteins.

Part of: Metabolism and regulation

Steps (the source gives no order; links and order are inferred where one step's product is used by another):

Step 1: glycolate+O2 -> glyoxylate+H2O2
Equation: glycolate → glyoxylate
Takes place in: peroxisomal matrix
Catalyst: Homologues of Glycolate oxidase, (S)-2-hydroxy-acid oxidase activity (EC 1.1.3.15)
Where:
  Homologues of Glycolate oxidase = any of Gasu_11210, Gasu_58490, Gasu_09130
Followed by: step 2

Step 2: serine+glyoxylate -> glycine+hydroxypyruvate
Equation: L-Ser + glyoxylate → hydroxypyruvate + Gly
Takes place in: peroxisomal matrix
Catalyst: Gasu_01160, L-serine:glyoxylate transaminase activity (EC 2.6.1.45)
Where:
  L-Ser = L-serine
  hydroxypyruvate = 3-hydroxypyruvic acid
  Gly = glycine
Followed by: step 3

Step 3: hydroxypyruvate+NADH -> glycerate+NAD+
Equation: hydroxypyruvate + NADH → glycerate + NAD+
Takes place in: peroxisomal matrix
Catalyst: Gasu_26840, hydroxypyruvate reductase (NADH) activity (EC 1.1.1.29)
Where:
  glycerate = D-glyceric acid

Step 4: glycine+5,10-CH2-THF -> serine+THF
Equation: Gly + 5,10-methylene-THF → L-Ser + THF
Takes place in: mitochondrial matrix
Where:
  5,10-methylene-THF = (6R)-5,10-methylenetetrahydrofolate(2-)
  THF = (6S)-5,6,7,8-tetrahydrofolate(2-)
Followed by: step 5

Step 5: glycine+NAD+THF -> 5,10-ch2-THF+CO2+NH3+NADH
Equation: Gly + NAD+ + THF → 5,10-methylene-THF + CO2 + NADH + NH3
Takes place in: mitochondrial matrix
Catalyst: GDC, glycine dehydrogenase (decarboxylating) activity (EC 1.4.4.2)
Where:
  GDC = complex of Gasu_23250, Gasu_15110, Gasu_61820, Homologues of GDC-T
  Homologues of GDC-T = any of Gasu_57610, Gasu_62600
Followed by: step 4

Step 6: D-ribulose-1,5-bisphosphate+O2 -> 2-phosphoglycolate+3-phosphoglycerate
Equation: D-ribulose-1,5-bisphosphate + O2 → 2-phosphoglycolate + 3PG
Takes place in: chloroplast
Catalyst: RuBisCO, ribulose-bisphosphate carboxylase activity (EC 4.1.1.39)
Where:
  D-ribulose-1,5-bisphosphate = D-ribose 1,5-bisphosphate
  2-phosphoglycolate = 2-phosphoglycolic acid
  3PG = 3-phosphonato-D-glycerate(3-)
  RuBisCO = complex of Ghost homologue of rbcS, Gasu_40760

Step 7: glycerate+ATP -> 3-phosphoglycerate+ADP
Equation: glycerate + ATP → ADP + 3PG
Takes place in: chloroplast

Participating genes (11): Gasu_01160, Gasu_09130, Gasu_11210, Gasu_15110, Gasu_23250, Gasu_26840, Gasu_40760, Gasu_57610, Gasu_58490, Gasu_61820, Gasu_62600